Reactions with no subsystem in unclassified Coprococcus (metagenomic species pangenome msp_0945) (part 1 of 2)
Subsystem of Gut microbiome atlas model msp_0945, a genome-scale metabolic model of unclassified Coprococcus (metagenomic species pangenome msp_0945). It holds 326 reactions.

1. Raffinose:raffinose alpha-D-galactosyltransferase (rxn00031), EC 2.4.1.166
   2 Melitose <-> Sucrose + 1F-alpha-D-Galactosylraffinose  (cytosol)

2. Triphosphate phosphohydrolase (rxn00106), EC 3.6.1.25, 3.6.1.1
   Phosphate + PPi -> H2O + Triphosphate  (cytosol)

3. ATP:polyphosphate phosphotransferase (rxn00104), EC 2.7.4.1
   ADP + H+ + Triphosphate -> ATP + PPi  (cytosol)

4. Adenosine 3',5'-bisphosphate 3'(2')-phosphohydrolase (rxn00137), EC 3.1.3.7
   H2O + Adenosine 3-5-bisphosphate -> Phosphate + AMP + H+  (cytosol)

5. D-Glucose-6-phosphate ketol-isomerase (rxn00558), EC 5.3.1.9
   D-glucose-6-phosphate <-> D-fructose-6-phosphate  (cytosol)

6. Pyrophosphate:D-fructose-6-phosphate 1-phosphotransferase (rxn00551), EC 2.7.1.90
   PPi + D-fructose-6-phosphate -> Phosphate + H+ + D-fructose-1,6-bisphosphate  (cytosol)

7. CTP:D-fructose-6-phosphate 1-phosphotransferase (rxn00554), EC 2.7.1.11
   CTP + D-fructose-6-phosphate -> CDP + D-fructose-1,6-bisphosphate  (cytosol)

8. CTP:pyruvate O2-phosphotransferase (rxn00411), EC 2.7.1.40
   Phosphoenolpyruvate + CDP -> Pyruvate + CTP  (cytosol)

9. Cystathionine L-homocysteine-lyase (deaminating) (rxn00950), EC 4.4.1.8
   H2O + Cystathionine <-> NH3 + Pyruvate + Homocysteine  (cytosol)

10. 2-Acetolactate pyruvate-lyase (carboxylating) (rxn02185), EC 2.2.1.6
   TPP + ALCTT <-> Pyruvate + 2-Hydroxyethyl-ThPP  (cytosol)

11. rxn05938, EC 1.2.7.1
   CoA + Pyruvate + Oxidizedferredoxin -> CO2 + Acetyl-CoA + H+ + Reducedferredoxin  (cytosol)

12. Acetyl-CoA:chloramphenicol O3-acetyltransferase (rxn02199), EC 2.3.1.28
   Acetyl-CoA + Chloramphenicol -> CoA + Chloramphenicol 3-acetate  (cytosol)

13. Acyl-CoA:acetate CoA-transferase (rxn05833), EC 2.8.3.8
   Acetate + Acyl-CoA <-> Acetyl-CoA + Alkanate  (cytosol)

14. Acetyl-CoA:hexanoate-CoA transferase (rxn08733), EC 2.8.3.8
   Acetyl-CoA + Hexanoate <-> Acetate + Hexanoyl-CoA  (cytosol)

15. Spermidine acetyltransferase (N8) (rxn09265), EC 2.3.1.57
   Acetyl-CoA + Spermidine -> CoA + H+ + N8-Acetylspermidine  (cytosol)

16. Spermidine acetyltransferase (spermine) (rxn09949), EC 2.3.1.57
   2 Acetyl-CoA + Spermine -> 2 CoA + 2 H+ + N1,N12-Diacetylspermine  (cytosol)

17. acetyl-CoA:phosphinothricin N-acetyltransferase (rxn14279), EC 2.3.1.183
   Acetyl-CoA + Phosphinothricin <-> CoA + N-Acetylphinothricin  (cytosol)

18. Biomass_Bacteria
   54.613 H2O + 59.98 ATP + 0.001787 NAD + 4.5e-05 NADH + 0.000335 NADPH + 0.000112 NADP + 0.000168 CoA + 0.01128 NH3 + 0.000223 FAD + 0.000223 Pyridoxal phosphate + 0.000223 S-Adenosyl-L-methionine + 0.000279 Acetyl-CoA + 0.2557 L-Glutamate + 0.000223 Heme + 0.003008 Mn2+ + 0.5953 Glycine + 0.003008 Zn2+ + 0.4991 L-Alanine + 0.2091 GTP + 0.3334 L-Lysine + 0.2342 L-Aspartate + 0.000223 GSH + 0.00376 Sulfate + 0.2874 L-Arginine + 0.1298 CTP + 0.2557 L-Glutamine + 0.2097 L-Serine + 0.000223 TPP + 0.003008 Cu2+ + 0.1493 L-Methionine + 0.1401 UTP + 0.004512 Ca2+ + 0.05523 L-Tryptophan + 0.18 L-Phenylalanine + 0.134 L-Tyrosine + 3.1e-05 Malonyl-CoA + 9.8e-05 Succinyl-CoA + 0.08899 L-Cysteine + 0.000223 Tetrahydrofolate + 0.004512 Cl- + 0.4378 L-Leucine + 0.02481 dATP + 0.03327 Putrescine + 0.0921 L-Histidine + 0.000223 5-10-Methylenetetrahydrofolate + 0.2148 L-Proline + 0.2342 L-Asparagine + 0.003008 Co2+ + 0.4119 L-Valine + 0.2465 L-Threonine + 0.000223 10-Formyltetrahydrofolate + 0.000223 Chorismate + 0.000223 Riboflavin + 0.02561 dGTP + 0.007519 Mg + 0.006744 Spermidine + 0.2823 L-Isoleucine + 0.000223 5-Methyltetrahydrofolate + 0.02561 dCTP + 0.02481 TTP + 0.000223 Siroheme + 5.5e-05 Bactoprenyl diphosphate + 0.006767 Fe2+ + 0.006767 fe3 + 0.001345 two linked disacharide tripeptide murein units (uncrosslinked, middle of chain) + 0.000605 two disacharide linked murein units, tripeptide crosslinked tetrapeptide (A2pm->D-ala) (middle of chain) + 0.005381 two linked disacharide tetrapeptide murein units (uncrosslinked, middle of chain) + 0.005448 two disacharide linked murein units, tetrapeptide corsslinked tetrapeptide (A2pm->D-ala) (middle of chain) + 0.000673 three disacharide linked murein units (tetrapeptide crosslinked tetrapeptide (A2pm->D-ala) & tetrapeptide corsslinked tetrapeptide (A2pm->D-ala)) (middle of chain) -> 59.81 ADP + 58.8062 Phosphate + 0.7498 PPi + 59.81 H+ + Biomass  (cytosol)

19. 2-oxobutanoate:ferredoxin 2-oxidoreductase (CoA-propionylating) (rxn05940), EC 1.2.7.1, 1.2.7.2
   CoA + 2-Oxobutyrate + Oxidizedferredoxin <-> CO2 + H+ + Propionyl-CoA + Reducedferredoxin  (cytosol)

20. Phosphoenolpyruvate:protein-L-histidine N-pros-phosphotransferase (rxn06200), EC 2.7.3.9
   Pyruvate + H+ + Protein N-pros-phosphohistidine -> Phosphoenolpyruvate + Protein histidine  (cytosol)

21. UTP:pyruvate O2-phosphotransferase (rxn00460), EC 2.7.1.40
   UDP + Phosphoenolpyruvate -> Pyruvate + UTP  (cytosol)

22. PDH2 (rxn10951), EC 1.2.7.1
   CoA + Pyruvate + FMN + H+ -> CO2 + Acetyl-CoA + FMNH2  (cytosol)

23. TMDSf (rxn11007), EC 2.1.1.45
   5-10-Methylenetetrahydrofolate + dUMP + FMNH2 <-> FMN + Tetrahydrofolate + dTMP  (cytosol)

24. 5,6,7,8-Tetrahydrofolate:NAD+ oxidoreductase (rxn00685), EC 1.5.1.3
   NAD + Tetrahydrofolate -> NADH + 3 H+ + Folate  (cytosol)

25. 5,6,7,8-Tetrahydrofolate:NADP+ oxidoreductase (rxn00687), EC 1.5.1.3
   NADP + Tetrahydrofolate -> NADPH + 3 H+ + Folate  (cytosol)

26. rxn90004, EC 2.7.1.40
   Pyruvate + dCTP <-> Phosphoenolpyruvate + dCDP  (cytosol)

27. ITP:pyruvate O2-phosphotransferase (rxn00517), EC 2.7.1.40
   Phosphoenolpyruvate + IDP -> Pyruvate + ITP  (cytosol)

28. rxn90005, EC 2.7.1.40
   Pyruvate + TTP <-> Phosphoenolpyruvate + dTDP  (cytosol)

29. ITP:D-fructose-6-phosphate 1-phosphotransferase (rxn00557), EC 2.7.1.11
   ITP + D-fructose-6-phosphate -> IDP + D-fructose-1,6-bisphosphate  (cytosol)

30. ITP:Sedoheptulose 7-phosphate 1-phosphotransferase (rxn01348), EC 2.7.1.11
   ITP + Sedoheptulose7-phosphate -> IDP + Sedoheptulose 1,7-bisphosphate  (cytosol)

31. UTP:D-fructose-6-phosphate 1-phosphotransferase (rxn00556), EC 2.7.1.11
   UTP + D-fructose-6-phosphate -> UDP + D-fructose-1,6-bisphosphate  (cytosol)

32. UTP:Sedoheptulose 7-phosphate 1-phosphotransferase (rxn01347), EC 2.7.1.11
   UTP + Sedoheptulose7-phosphate -> UDP + Sedoheptulose 1,7-bisphosphate  (cytosol)

33. UDP-N-acetylglucosamine diphosphorylase (rxn09486), EC 2.7.7.23
   UTP + N-Acetyl-D-glucosamine1-phosphate <-> PPi + UDP-N-acetyl-D-galactosamine  (cytosol)

34. UDP-N-acetyl-D-galactosamine pyrophosphohydrolase (periplasm) (rxn09340), EC 3.6.1.45
   H2O + UDP-N-acetyl-D-galactosamine -> UMP + N-Acetyl-D-galactosamine 1-phosphate  (cytosol)

35. UDPMurAc(oyl-L-Ala-D-gamma-Glu-L-Lys-D-Ala-D-Ala):undecaprenyl- (rxn03902), EC 2.7.8.13
   Undecaprenylphosphate + UDP-N-acetylmuramoyl-L-alanyl-D-glutamyl-L-lysyl-D-alanyl-D-alanine <-> UMP + N-acetylmuramoyl-L-alanyl-D-glutamyl-L-lysyl-D-alanyl-D-alanine-diphosphoundecaprenol  (cytosol)

36. UDP-N-acetylglucosamine-N-acetylmuramyl-(pentapeptide)pyrophosphoryl-undecaprenol N-acetylglucosamine transferase (rxn03405), EC 2.4.1.227
   UDP-N-acetylglucosamine + N-acetylmuramoyl-L-alanyl-D-glutamyl-L-lysyl-D-alanyl-D-alanine-diphosphoundecaprenol <-> UDP + Undecaprenyl-diphospho-N-acetylmuramoyl-(N-acetylglucosamine)-L-alanyl-D-glutamyl-L-lysyl-D-alanyl-D-alanine  (cytosol)

37. (S)-2-Aceto-2-hydroxybutanoate pyruvate-lyase (carboxylating) (rxn03194), EC 2.2.1.6
   2-Oxobutyrate + 2-Hydroxyethyl-ThPP -> TPP + 2-Aceto-2-hydroxybutanoate  (cytosol)

38. D-xylulose-5-phosphate:thiamin diphosphate (rxn04676), EC 2.2.1.1, 2.2.1.3
   TPP + D-Xylulose5-phosphate <-> Glyceraldehyde3-phosphate + 2-(1,2-Dihydroxyethyl)-TPP  (cytosol)

39. D-Sedoheptulose-7-phosphate:thiamin diphosphate (rxn04678), EC 2.2.1.1
   TPP + Sedoheptulose7-phosphate <-> ribose-5-phosphate + 2-(1,2-Dihydroxyethyl)-TPP  (cytosol)

40. CTP:Sedoheptulose 7-phosphate 1-phosphotransferase (rxn01346), EC 2.7.1.11
   CTP + Sedoheptulose7-phosphate -> CDP + Sedoheptulose 1,7-bisphosphate  (cytosol)

41. CDP-diacylglycerol synthetase (n-C12:0) (rxn08306), EC 2.7.7.41
   CTP + 1,2-didodecanoyl-sn-glycerol 3-phosphate <-> PPi + CDP-1,2-didodecanoylglycerol  (cytosol)

42. CDP-diacylglycerol synthetase (n-C14:0) (rxn08307), EC 2.7.7.41
   CTP + 1,2-ditetradecanoyl-sn-glycerol 3-phosphate <-> PPi + CDP-1,2-ditetradecanoylglycerol  (cytosol)

43. CDP-diacylglycerol synthetase (n-C14:1) (rxn08308), EC 2.7.7.41
   CTP + 1,2-ditetradec-7-enoyl-sn-glycerol 3-phosphate <-> PPi + CDP-1,2-ditetradec-7-enoylglycerol  (cytosol)

44. CDP-diacylglycerol synthetase (n-C16:0) (rxn08309), EC 2.7.7.41
   CTP + 1,2-dihexadecanoyl-sn-glycerol 3-phosphate <-> PPi + CDP-1,2-dihexadecanoylglycerol  (cytosol)

45. CDP-diacylglycerol synthetase (n-C16:1) (rxn08310), EC 2.7.7.41
   CTP + 1,2-dihexadec-9-enoyl-sn-glycerol 3-phosphate <-> PPi + CDP-1,2-dihexadec-9-enoylglycerol  (cytosol)

46. CDP-diacylglycerol synthetase (n-C18:0) (rxn08311), EC 2.7.7.41
   CTP + 1,2-dioctadecanoyl-sn-glycerol 3-phosphate <-> PPi + CDP-1,2-dioctadecanoylglycerol  (cytosol)

47. CDP-diacylglycerol synthetase (n-C18:1) (rxn08312), EC 2.7.7.41
   CTP + 1,2-dioctadec-11-enoyl-sn-glycerol 3-phosphate <-> PPi + CDP-1,2-dioctadec-11-enoylglycerol  (cytosol)

48. ribonucleoside-triphosphate reductase (CTP) (flavodoxin) (rxn09237)
   CTP + flavodoxin (reduced) <-> H2O + dCTP + flavodoxin (oxidized)  (cytosol)

49. flavodoxin reductase (NADPH) (rxn08519), EC 1.18.1.2
   NADPH + H+ + flavodoxin (oxidized) <-> NADP + flavodoxin (reduced)  (cytosol)

50. ribonucleoside-triphosphate reductase (ATP) (flavodoxin) (rxn09235)
   ATP + flavodoxin (reduced) <-> H2O + dATP + flavodoxin (oxidized)  (cytosol)

51. phosphopantothenate-cysteine ligase (rxn10003), EC 6.3.2.5
   CTP + L-Cysteine + 4-phosphopantothenate -> Phosphate + H+ + CDP + (R)-4'-Phosphopantothenoyl-L-cysteine  (cytosol)

52. isoheptadecanoyl-phosphatidate cytidylyltransferase (rxn10220), EC 2.7.7.41
   CTP + 1,2-diisoheptadecanoyl-sn-glycerol 3-phosphate <-> PPi + CDP-1,2-diisoheptadecanoylglycerol  (cytosol)

53. anteisoheptadecanoyl-phosphatidate cytidylyltransferase (rxn10221), EC 2.7.7.41
   CTP + 1,2-dianteisoheptadecanoyl-sn-glycerol 3-phosphate <-> PPi + CDP-1,2-dianteisoheptadecanoylglycerol  (cytosol)

54. isotetradecanoyl-phosphatidate cytidylyltransferase (rxn10222), EC 2.7.7.41
   CTP + 1,2-diisotetradecanoyl-sn-glycerol 3-phosphate <-> PPi + CDP-1,2-diisotetradecanoylglycerol  (cytosol)

55. isopentadecanoyl-phosphatidate cytidylyltransferase (rxn10223), EC 2.7.7.41
   CTP + 1,2-diisopentadecanoyl-sn-glycerol 3-phosphate <-> PPi + CDP-1,2-diisopentadecanoylglycerol  (cytosol)

56. anteisopentadecanoyl-phosphatidate cytidylyltransferase (rxn10224), EC 2.7.7.41
   CTP + 1,2-dianteisopentadecanoyl-sn-glycerol 3-phosphate <-> PPi + CDP-1,2-dianteisopentadecanoylglycerol  (cytosol)

57. isohexadecanoyl-phosphatidate cytidylyltransferase (rxn10225), EC 2.7.7.41
   CTP + 1,2-diisohexadecanoyl-sn-glycerol 3-phosphate <-> PPi + CDP-1,2-diisohexadecanoylglycerol  (cytosol)

58. Glycerophosphodiester glycerophosphohydrolase (rxn00622), EC 3.1.4.46
   H2O + Glycerophosphodiester -> Alcohol + Glycerol-3-phosphate  (cytosol)

59. G3POA_BS (rxn05269), EC 2.3.1.15
   Glycerol-3-phosphate + 0.1 Palmitoyl-CoA + 0.03 strcoa + 0.03 Myristoyl-CoA + 0.07 fa11coa + 0.17 fa12coa + 0.01 fa1coa + 0.2 fa3coa + 0.34 fa4coa + 0.05 fa6coa <-> CoA + 0.01 1ag3p_BS  (cytosol)

60. glycerol-3-phosphate O-acyltransferase (rxn10410), EC 2.3.1.15
   Glycerol-3-phosphate + 0.1 Palmitoyl-CoA + 0.03 strcoa + 0.03 Myristoyl-CoA + 0.07 Iso-C17:0 CoA + 0.17 Anteiso-C17:0 CoA + 0.01 Iso-C14:0 CoA + 0.2 Iso-C15:0 CoA + 0.34 Anteiso-C15:0 CoA + 0.05 Iso-C16:0 CoA <-> CoA + 0.01 1ag3p_BS  (cytosol)

61. glycerol-3-phosphate acyltransferase (C12:0) (rxn08546), EC 2.3.1.15
   Glycerol-3-phosphate + Dodecanoyl-ACP -> ACP + 1-dodecanoyl-sn-glycerol 3-phosphate  (cytosol)

62. tetradecanoyl-ACP:[acyl-carrier-protein] transferase (rxn05457), EC 2.3.1.1
   CoA + Myristoyl-ACP <-> Myristoyl-CoA + ACP  (cytosol)

63. myristoyl-glycerol-3-phosphate O-acyltransferase (rxn10203), EC 2.3.1.15
   Glycerol-3-phosphate + Myristoyl-CoA -> CoA + 1-tetradecanoyl-sn-glycerol 3-phosphate  (cytosol)

64. 1-tetradecanoyl-sn-glycerol 3-phosphate O-acyltransferase (n-C14:0) (rxn08084), EC 2.3.1.51
   Myristoyl-ACP + 1-tetradecanoyl-sn-glycerol 3-phosphate -> ACP + 1,2-ditetradecanoyl-sn-glycerol 3-phosphate  (cytosol)

65. 1-tetradec-7-enoyl-sn-glycerol 3-phosphate O-acyltransferase (n-C14:1) (rxn08085), EC 2.3.1.51
   Tetradecenoyl-ACP + 1-tetradec-7-enoyl-sn-glycerol 3-phosphate <-> ACP + 1,2-ditetradec-7-enoyl-sn-glycerol 3-phosphate  (cytosol)

66. 1-octadec-7-enoyl-sn-glycerol 3-phosphate O-acyltransferase (n-C18:1) (rxn08089), EC 2.3.1.51
   Octadecenoyl-ACP + 1-octadec-11-enoyl-sn-glycerol 3-phosphate <-> ACP + 1,2-dioctadec-11-enoyl-sn-glycerol 3-phosphate  (cytosol)

67. glycerol-3-phosphate acyltransferase (C14:1) (rxn08548), EC 2.3.1.15
   Glycerol-3-phosphate + Tetradecenoyl-ACP <-> ACP + 1-tetradec-7-enoyl-sn-glycerol 3-phosphate  (cytosol)

68. glycerol-3-phosphate acyltransferase (C18:1) (rxn08552), EC 2.3.1.15
   Glycerol-3-phosphate + Octadecenoyl-ACP <-> ACP + 1-octadec-11-enoyl-sn-glycerol 3-phosphate  (cytosol)

69. Lysophospholipase L1 (2-acylglycerophosphotidate, n-C18:1) (periplasm) (rxn08802), EC 3.1.1.5
   H2O + 1-octadec-11-enoyl-sn-glycerol 3-phosphate -> H+ + Glycerol-3-phosphate + octadecenoate  (cytosol)

70. glycerol-3-phosphate acyltransferase (C14:0) (rxn08547), EC 2.3.1.15
   Glycerol-3-phosphate + Myristoyl-ACP -> ACP + 1-tetradecanoyl-sn-glycerol 3-phosphate  (cytosol)

71. Lysophospholipase L1 (2-acylglycerophosphotidate, n-C14:0) (periplasm) (rxn08797), EC 3.1.1.5
   H2O + 1-tetradecanoyl-sn-glycerol 3-phosphate -> H+ + Glycerol-3-phosphate + Myristic acid  (cytosol)

72. glycerol-3-phosphate acyltransferase (C16:0) (rxn08549), EC 2.3.1.15
   Glycerol-3-phosphate + Palmitoyl-ACP -> ACP + 1-hexadecanoyl-sn-glycerol 3-phosphate  (cytosol)

73. 1-hexadecanoyl-sn-glycerol 3-phosphate O-acyltransferase (n-C16:0) (rxn08086), EC 2.3.1.51
   Palmitoyl-ACP + 1-hexadecanoyl-sn-glycerol 3-phosphate -> ACP + 1,2-dihexadecanoyl-sn-glycerol 3-phosphate  (cytosol)

74. Lysophospholipase L1 (2-acylglycerophosphotidate, n-C16:0) (periplasm) (rxn08799), EC 3.1.1.5
   H2O + 1-hexadecanoyl-sn-glycerol 3-phosphate -> H+ + Glycerol-3-phosphate + Palmitate  (cytosol)

75. glycerol-3-phosphate acyltransferase (C16:1) (rxn08550), EC 2.3.1.15
   Glycerol-3-phosphate + Hexadecenoyl-ACP -> ACP + 1-hexadec-9-enoyl-sn-glycerol 3-phosphate  (cytosol)

76. 1-hexadec-7-enoyl-sn-glycerol 3-phosphate O-acyltransferase (n-C16:1) (rxn08087), EC 2.3.1.51
   Hexadecenoyl-ACP + 1-hexadec-9-enoyl-sn-glycerol 3-phosphate -> ACP + 1,2-dihexadec-9-enoyl-sn-glycerol 3-phosphate  (cytosol)

77. Lysophospholipase L1 (2-acylglycerophosphotidate, n-C16:1) (periplasm) (rxn08800), EC 3.1.1.5
   H2O + 1-hexadec-9-enoyl-sn-glycerol 3-phosphate -> H+ + Glycerol-3-phosphate + hexadecenoate  (cytosol)

78. glycerol-3-phosphate acyltransferase (C18:0) (rxn08551), EC 2.3.1.15
   Glycerol-3-phosphate + Octadecanoyl-ACP -> ACP + 1-octadecanoyl-sn-glycerol 3-phosphate  (cytosol)

79. 1-octadecanoyl-sn-glycerol 3-phosphate O-acyltransferase (n-C18:0) (rxn08088), EC 2.3.1.51
   Octadecanoyl-ACP + 1-octadecanoyl-sn-glycerol 3-phosphate -> ACP + 1,2-dioctadecanoyl-sn-glycerol 3-phosphate  (cytosol)

80. Lysophospholipase L1 (2-acylglycerophosphotidate, n-C18:0) (periplasm) (rxn08801), EC 3.1.1.5
   H2O + 1-octadecanoyl-sn-glycerol 3-phosphate -> H+ + Glycerol-3-phosphate + ocdca  (cytosol)

81. palmitoyl-glycerol-3-phosphate O-acyltransferase (rxn10202), EC 2.3.1.15
   Glycerol-3-phosphate + Palmitoyl-CoA -> CoA + 1-hexadecanoyl-sn-glycerol 3-phosphate  (cytosol)

82. palmitoyl-1-acylglycerol-3-phosphate O-acyltransferase (rxn10211), EC 2.3.1.51
   Palmitoyl-CoA + 1-hexadecanoyl-sn-glycerol 3-phosphate -> CoA + 1,2-dihexadecanoyl-sn-glycerol 3-phosphate  (cytosol)

83. isoheptadecanoyl-glycerol-3-phosphate O-acyltransferase (rxn10205), EC 2.3.1.15
   Glycerol-3-phosphate + fa11coa -> CoA + 1-isoheptadecanoyl-sn-glycerol 3-phosphate  (cytosol)

84. isoheptadecanoyl-1-acylglycerol-3-phosphate O-acyltransferase (rxn10214), EC 2.3.1.51
   fa11coa + 1-isoheptadecanoyl-sn-glycerol 3-phosphate -> CoA + 1,2-diisoheptadecanoyl-sn-glycerol 3-phosphate  (cytosol)

85. anteisoheptadecanoyl-glycerol-3-phosphate O-acyltransferase (rxn10206), EC 2.3.1.15
   Glycerol-3-phosphate + fa12coa -> CoA + 1-anteisoheptadecanoyl-sn-glycerol 3-phosphate  (cytosol)

86. anteisoheptadecanoyl-1-acylglycerol-3-phosphate O-acyltransferase (rxn10215), EC 2.3.1.51
   fa12coa + 1-anteisoheptadecanoyl-sn-glycerol 3-phosphate -> CoA + 1,2-dianteisoheptadecanoyl-sn-glycerol 3-phosphate  (cytosol)

87. isotetradecanoyl-glycerol-3-phosphate O-acyltransferase (rxn10207), EC 2.3.1.15
   Glycerol-3-phosphate + fa1coa -> CoA + 1-isotetradecanoyl-sn-glycerol 3-phosphate  (cytosol)

88. isotetradecanoyl-1-acylglycerol-3-phosphate O-acyltransferase (rxn10216), EC 2.3.1.51
   fa1coa + 1-isotetradecanoyl-sn-glycerol 3-phosphate -> CoA + 1,2-diisotetradecanoyl-sn-glycerol 3-phosphate  (cytosol)

89. isopentadecanoyl-glycerol-3-phosphate O-acyltransferase (rxn10208), EC 2.3.1.15
   Glycerol-3-phosphate + fa3coa -> CoA + 1-isopentadecanoyl-sn-glycerol 3-phosphate  (cytosol)

90. isopentadecanoyl-1-acylglycerol-3-phosphate O-acyltransferase (rxn10217), EC 2.3.1.51
   fa3coa + 1-isopentadecanoyl-sn-glycerol 3-phosphate -> CoA + 1,2-diisopentadecanoyl-sn-glycerol 3-phosphate  (cytosol)

91. anteisopentadecanoyl-glycerol-3-phosphate O-acyltransferase (rxn10209), EC 2.3.1.15
   Glycerol-3-phosphate + fa4coa -> CoA + 1-anteisopentadecanoyl-sn-glycerol 3-phosphate  (cytosol)

92. anteisopentadecanoyl-1-acylglycerol-3-phosphate O-acyltransferase (rxn10218), EC 2.3.1.51
   fa4coa + 1-anteisopentadecanoyl-sn-glycerol 3-phosphate -> CoA + 1,2-dianteisopentadecanoyl-sn-glycerol 3-phosphate  (cytosol)

93. isohexadecanoyl-glycerol-3-phosphate O-acyltransferase (rxn10210), EC 2.3.1.15
   Glycerol-3-phosphate + fa6coa -> CoA + 1-isohexadecanoyl-sn-glycerol 3-phosphate  (cytosol)

94. isohexadecanoyl-1-acylglycerol-3-phosphate O-acyltransferase (rxn10219), EC 2.3.1.51
   fa6coa + 1-isohexadecanoyl-sn-glycerol 3-phosphate -> CoA + 1,2-diisohexadecanoyl-sn-glycerol 3-phosphate  (cytosol)

95. fatty-acid-CoA ligase (octadecanoate transport via vectoral Co-A coupling) (rxn08454), EC 6.2.1.3
   ATP + CoA + H+ + ocdca -> PPi + AMP + strcoa  (cytosol)

96. stearoyl-1-acylglycerol-3-phosphate O-acyltransferase (rxn10213), EC 2.3.1.51
   strcoa + 1-octadecanoyl-sn-glycerol 3-phosphate -> CoA + 1,2-dioctadecanoyl-sn-glycerol 3-phosphate  (cytosol)

97. fatty-acid-CoA ligase (hexadecenoate transport via vectoral Co-A coupling) (rxn08453), EC 6.2.1.3
   ATP + CoA + H+ + hexadecenoate -> PPi + AMP + Hexadecenoyl-CoA  (cytosol)

98. myristoyl-1-acylglycerol-3-phosphate O-acyltransferase (rxn10212), EC 2.3.1.51
   Myristoyl-CoA + 1-tetradecanoyl-sn-glycerol 3-phosphate -> CoA + 1,2-ditetradecanoyl-sn-glycerol 3-phosphate  (cytosol)

99. fatty-acid-CoA ligase (octadecenoate transport via vectoral Co-A coupling) (rxn08455), EC 6.2.1.3
   ATP + CoA + H+ + octadecenoate -> PPi + AMP + Octadecenoyl-CoA  (cytosol)

100. Lysophospholipase L1 (2-acylglycerophosphotidate, n-C14:1) (periplasm) (rxn08798), EC 3.1.1.5
   H2O + 1-tetradec-7-enoyl-sn-glycerol 3-phosphate -> H+ + Glycerol-3-phosphate + tetradecenoate  (cytosol)

101. fatty-acid-CoA ligase (tetradecenoate transport via vectoral Co-A coupling) (rxn08451), EC 6.2.1.3
   ATP + CoA + H+ + tetradecenoate -> PPi + AMP + Tetradecenoyl-CoA  (cytosol)

102. 1-tetradecanoyl-sn-glycerol 3-phosphate O-acyltransferase (n-C12:0) (rxn08083), EC 2.3.1.51
   Dodecanoyl-ACP + 1-dodecanoyl-sn-glycerol 3-phosphate -> ACP + 1,2-didodecanoyl-sn-glycerol 3-phosphate  (cytosol)

103. Lysophospholipase L1 (2-acylglycerophosphotidate, n-C12:0) (periplasm) (rxn08796), EC 3.1.1.5
   H2O + 1-dodecanoyl-sn-glycerol 3-phosphate -> H+ + Glycerol-3-phosphate + ddca  (cytosol)

104. fatty-acid-CoA ligase (dodecanoate transport via vectoral Co-A coupling) (rxn08449), EC 6.2.1.3
   ATP + CoA + H+ + ddca -> PPi + AMP + Lauroyl-CoA  (cytosol)

105. Glycerone phosphate phosphohydrolase (alkaline optimum) (rxn00743), EC 3.1.3.1
   H2O + Glycerone-phosphate -> Phosphate + H+ + Glycerone  (cytosol)

106. Dethiobiotin:sulfur sulfurtransferase (rxn00796), EC 2.8.1.6
   2 S + Dethiobiotin -> BIOT + H2S  (cytosol)

107. Biotin:apo-[acetyl-CoA:carbondioxide ligase (ADP-forming)] ligase (rxn06726), EC 6.3.4.15
   ATP + H+ + BIOT + Apo-[acetyl-CoA carboxylase] -> PPi + AMP + Holo-[acetyl-CoA carboxylase]  (cytosol)

108. sn-Glycero-3-phospho-1-inositol glycerophosphohydrolase (rxn00889), EC 3.1.4.44, 3.1.4.46
   H2O + sn-glycero-3-Phospho-1-inositol -> Glycerol-3-phosphate + L-Inositol  (cytosol)

109. 5-Methyltetrahyfrofolate:(acceptor) oxidoreductase (rxn00909), EC 1.5.1.20, 1.7.99.5
   5-10-Methylenetetrahydrofolate + FADH2 <-> FAD + 5-Methyltetrahydrofolate  (cytosol)

110. S-(5-deoxy-D-ribos-5-yl)-L-homocysteine homocysteine-lyase (rxn00955), EC 4.4.1.21
   H2O + S-Ribosylhomocysteine -> D-Ribose + Homocysteine  (cytosol)

111. N-D-ribosylpurine ribohydrolase (rxn01683), EC 3.2.2.1
   H2O + Nebularine <-> D-Ribose + Purine  (cytosol)

112. Purine nucleoside:orthophosphate ribosyltransferase (rxn01684), EC 2.4.2.1
   Phosphate + H+ + Nebularine <-> Purine + Ribose 1-phosphate  (cytosol)

113. citrate hydro-lyase (rxn00973), EC 4.2.1.3
   Citrate <-> Isocitrate  (cytosol)

114. 10-Formyltetrahydrofolate:L-glutamate ligase (ADP-forming) (rxn01210), EC 6.3.2.12, 6.3.2.17
   ATP + L-Glutamate + 10-Formyltetrahydrofolate -> ADP + Phosphate + H+ + 10-Formyl-THF-L-glutamate  (cytosol)

115. 10-Formyltetrahydrofolyl L-glutamate:L-glutamate gamma-ligase (rxn06882), EC 6.3.2.17
   ATP + L-Glutamate + 10-Formyl-THF-L-glutamate -> ADP + Phosphate + H+ + 10-Formyl-THF-polyglutamate  (cytosol)

116. Lactose 6-phosphate galactohydrolase (rxn01228), EC 3.2.1.23
   H2O + Lactose-6-phosphate -> Phosphate + H+ + LACT  (cytosol)

117. Lactose galactohydrolase (rxn00816), EC 3.2.1.108, 3.2.1.23
   H2O + LACT -> D-Glucose + Galactose  (cytosol)

118. Amylomaltase (maltohexaose) (rxn08129), EC 2.4.1.25
   Maltose + Maltohexaose <-> D-Glucose + Maltoheptaose  (cytosol)

119. Glucokinase (rxn09502), EC 2.7.1.2
   ATP + D-Glucose -> ADP + beta-D-Glucose 6-phosphate  (cytosol)

120. aldose-1-epimerase (rxn08582), EC 5.1.3.3
   beta D-Galactose <-> Galactose  (cytosol)

121. butanoate:NAD+ delta2-oxidoreductase (rxn01237), EC 1.3.1.31
   NADH + H+ + 2-Butenoate -> NAD + Butyrate  (cytosol)

122. 3-Hydroxy-2-methylpropanoate:NAD+ oxidoreductase (rxn01480), EC 1.1.1.31, 1.1.1.35
   NADH + H+ + 3-Oxo-2-methylpropanoate -> NAD + 3-Hydroxyisobutyrate  (cytosol)

123. Pyrimidine-5'-nucleotide phosphoribo(deoxyribo)hydrolase (rxn01562), EC 3.2.2.10
   H2O + Pyrimidine 5'-nucleotide -> 3 H+ + ribose-5-phosphate + Pyrimidine  (cytosol)

124. Shikimate:NADP+ 5-oxidoreductase (rxn01741), EC 1.1.1.25
   NADPH + H+ + 5-Dehydroshikimate -> NADP + Shikimate  (cytosol)

125. 2-Acyl-sn-glycero-3-phosphocholine acylhydrolase (rxn01982), EC 3.1.1.5
   H2O + 3-Lysolecithin -> Carboxylic acid + H+ + Glycerophosphocholine  (cytosol)

126. D-O-Phosphoserine phosphohydrolase (rxn02046), EC 3.1.3.3
   H2O + D-O-Phosphoserine -> Phosphate + H+ + D-Serine  (cytosol)

127. dTDPglucose 4-epimerase (rxn02138), EC 5.1.3.2
   dTDPglucose <-> dTDP-galactose  (cytosol)

128. 3'-Ribonucleotide phosphohydrolase (rxn02195), EC 3.1.3.6
   H2O + 3'-Ribonucleotide -> Phosphate + H+ + Ribonucleoside  (cytosol)

129. Nucleoside-2',3'-cyclic-phosphate 3'-nucleotidohydrolase (rxn02454), EC 3.1.4.16
   H2O + 2',3'-Cyclic nucleotide -> Nucleoside 3'-phosphate  (cytosol)

130. Galactosylglycerol galactohydrolase (rxn02581), EC 3.2.1.23
   H2O + Galactosylglycerol -> Glycerol + Galactose  (cytosol)

131. S-Adenosyl-L-methionine:uroporphyrin-III C-methyltransferase (rxn02776), EC 2.1.1.107
   2 S-Adenosyl-L-methionine + 2 H+ + Uroporphyrin III <-> 2 S-Adenosyl-homocysteine + Sirohydrochlorin  (cytosol)

132. S-adenosyl-L-methionine:cobalt-factor-II C20-methyltransferase (rxn04046), EC 2.1.1.151
   S-Adenosyl-L-methionine + Cobalt-precorrin 2 <-> S-Adenosyl-homocysteine + H+ + Cobalt-precorrin 3  (cytosol)

133. uroporphyrinogen methyltransferase (rxn09557), EC 2.1.1.107
   2 S-Adenosyl-L-methionine + UroporphyrinogenIII <-> 2 S-Adenosyl-homocysteine + 4 H+ + Sirohydrochlorin  (cytosol)

134. sirohydrochlorin ferrochelatase (rxn12221)
   Fe2+ + Sirohydrochlorin <-> 2 H+ + Siroheme  (cytosol)

135. N-Acetylmuramoyl-Ala amidohydrolase (rxn02875), EC 3.5.1.28
   H2O + N-Acetylmuramoyl-Ala <-> L-Alanine + N-Acetyl-D-muramoate  (cytosol)

136. N-Acetylmuramoyl-Ala amidohydrolase (rxn14346), EC 3.5.1.28
   H2O + N-Acetylmuramoyl-Ala <-> L-Alanine + N-Acetylmuramate  (cytosol)

137. Trihexosylceramide N-acetylhexosaminohydrolase (rxn02922), EC 3.2.1.52
   H2O + Globoside -> N-Acetyl-D-chondrosamine + Trihexosylceramide  (cytosol)

138. 3-Phospho-D-erythronate hydro-lyase (rxn02936), EC 4.2.1.11
   3-Phospho-D-erythronate <-> H2O + Phosphoenol-4-deoxy-3-tetrulosonate  (cytosol)

139. (S)-4-Amino-5-oxopentanoate:NADP+ 5-oxidoreductase (rxn02990), EC 1.2.1.41
   NADP + Phosphate + L-Glutamate1-semialdehyde <-> NADPH + L-Glutamyl 1-phosphate  (cytosol)

140. Glycodeoxycholate amidohydrolase (rxn03094), EC 3.5.1.24
   H2O + Glycodeoxycholate <-> Glycine + Deoxycholate  (cytosol)

141. thiazole phosphate synthesis (xylulose 5-phosphate), yeast-specific (rxn09631)
   Glycine + H+ + L-Cysteine + D-Xylulose5-phosphate + O-Acetyl-L-homoserine -> 3 H2O + CO2 + NH3 + Pyruvate + Acetate + GABA + 4-Methyl-5--2-phosphoethyl-thiazole  (cytosol)

142. Taurodeoxycholate amidohydrolase (rxn03095), EC 3.5.1.24
   H2O + Taurodeoxycholate <-> Taurine + Deoxycholate  (cytosol)

143. 1-(1-Alkenyl)-sn-glycero-3-phosphocholine acylhydrolase (rxn03102), EC 3.1.1.5
   H2O + 1-Alkenylglycerophosphocholine -> H+ + Glycerophosphocholine + Alkenate  (cytosol)

144. ATP:L-methione S-adenosyltransferase (rxn03264), EC 2.5.1.6
   H2O + ATP + Selenomethionine <-> Phosphate + PPi + Se-Adenosylselenomethionine  (cytosol)

145. dTDP-6-deoxy-L-mannose:NADP+ 4-oxidoreductase (rxn03269), EC 1.1.1.133
   NADPH + H+ + GDP-4-oxo-L-rhamnose -> NADP + GDP-L-rhamnose  (cytosol)

146. ATP:adenylylsulfate 3'-phosphotransferase (rxn03372), EC 2.7.1.25
   ATP + Adenylylselenate <-> ADP + H+ + 3'-Phosphoadenylylselenate  (cytosol)

147. Selenocystathionine Lysteine-lyase (deaminating) (rxn03374), EC 4.4.1.1
   H2O + Selenocystathionine <-> NH3 + 2-Oxobutyrate + Selenocysteine  (cytosol)

148. Gal-beta1->3GalNAc-beta1->4Gal-beta1->4Glc-beta1->1'Cer (rxn03462), EC 3.2.1.23
   H2O + GA1 -> Galactose + GA2  (cytosol)

149. beta-D-Galactosyl-1,4-beta-D-glucosylceramide (rxn02495), EC 3.2.1.52
   H2O + GA2 -> N-Acetyl-D-chondrosamine + LacCer  (cytosol)

150. trans-hexaprenyltranstransferase (rxn03891), EC 2.5.1.30
   Isopentenyldiphosphate + all-trans-Hexaprenyl diphosphate -> PPi + all-trans-Heptaprenyl diphosphate  (cytosol)

151. L-serine:NADP+ 3-oxidoreductase (rxn04137), EC 1.1.1.276
   NADPH + H+ + 2-Aminomalonate semialdehyde -> NADP + L-Serine  (cytosol)

152. di-trans,poly-cis-decaprenyl-diphosphate:isopentenyl-diphosphate (rxn05030), EC 2.5.1.31
   Isopentenyldiphosphate + all trans Decaprenyl diphosphate -> PPi + Bactoprenyl diphosphate  (cytosol)

153. murein polymerizing transglycosylase 2 (three linked units) (rxn08958)
   Undecaprenyl-diphospho-N-acetylmuramoyl--N-acetylglucosamine-L-ala-D-glu-meso-2-6-diaminopimeloyl-D-ala-D-ala + two linked disacharide pentapeptide murein units (uncrosslinked, middle of chain) <-> Bactoprenyl diphosphate + three linked disacharide pentapeptide murein units (uncrosslinked, middle of chain)  (cytosol)

154. murein crosslinking transpeptidase 1A:(A2pm->D-ala) (periplasm) (rxn08889)
   three linked disacharide pentapeptide murein units (uncrosslinked, middle of chain) <-> 2 D-Alanine + three disacharide linked murein units (pentapeptide crosslinked tetrapeptide (A2pm->D-ala) tetrapeptide corsslinked tetrapeptide (A2pm->D-ala)) (middle of chain)  (cytosol)

155. murein D,D-carboxypeptidase (murein5px4p) (periplasm) (rxn08890), EC 3.4.16.4
   H2O + two disacharide linked murein units, pentapeptide crosslinked tetrapeptide (A2pm->D-ala) (middle of chain) <-> D-Alanine + two disacharide linked murein units, tetrapeptide corsslinked tetrapeptide (A2pm->D-ala) (middle of chain)  (cytosol)

156. murein D,D-carboxypeptidase (murein5px4px4p) (periplasm) (rxn08891), EC 3.4.16.4
   H2O + three disacharide linked murein units (pentapeptide crosslinked tetrapeptide (A2pm->D-ala) tetrapeptide corsslinked tetrapeptide (A2pm->D-ala)) (middle of chain) <-> D-Alanine + three disacharide linked murein units (tetrapeptide crosslinked tetrapeptide (A2pm->D-ala) & tetrapeptide corsslinked tetrapeptide (A2pm->D-ala)) (middle of chain)  (cytosol)

157. murein D,D-carboxypeptidase (murein5p5p) (periplasm) (rxn08892), EC 3.4.16.4
   H2O + two linked disacharide pentapeptide murein units (uncrosslinked, middle of chain) <-> D-Alanine + two linked disacharide pentapeptide and tetrapeptide murein units (uncrosslinked, middle of chain)  (cytosol)

158. murein D,D-carboxypeptidase (murein5p4p) (periplasm) (rxn08893), EC 3.4.16.4
   H2O + two linked disacharide pentapeptide and tetrapeptide murein units (uncrosslinked, middle of chain) <-> D-Alanine + two linked disacharide tetrapeptide murein units (uncrosslinked, middle of chain)  (cytosol)